MapMan bin: Protein biosynthesis > translation initiation > Pre-Initiation Complex (PIC) module > eIF2 Met-tRNA binding factor activity > eIF2B GDP recycling complex > component eIF2B-delta
Species: Arabidopsis thaliana
Database: MapMan bin assignment (MapMan store resource 532)
Identifier: 17.3.1.2.4.4
Parent bin: Protein biosynthesis > translation initiation > Pre-Initiation Complex (PIC) module > eIF2 Met-tRNA binding factor activity > eIF2B GDP recycling complex

Genes assigned to this bin (3):
- AT5G38640 (NagB/RpiA/CoA transferase-like superfamily protein)
- AT2G44070 (NagB/RpiA/CoA transferase-like superfamily protein)
- AT1G48970 (NagB/RpiA/CoA transferase-like superfamily protein)
